Selenocysteinyl-tRNA(Sec) biosynthesis in Falsigemmobacter intermedius

Class: Aminoacyl-tRNA biosynthesis. Proteins placed by automatic annotation (unreviewed entries).

Sub-pathway: L-seryl-tRNA(Sec) from L-serine and tRNA(Sec)
Step 1 of 1: serine--tRNA ligase (EC 6.1.1.11). Genes: serS (EP867_14210, A0A3S4XND8)
  tRNA(Sec) + L-serine + ATP = L-seryl-tRNA(Sec) + AMP + diphosphate + H(+) [RHEA:42580]
  tRNA(Ser) + L-serine + ATP = L-seryl-tRNA(Ser) + AMP + diphosphate + H(+) [RHEA:12292]
